MapMan bin: major CHO metabolism > degradation > sucrose > invertases;secondary metabolism > phenylpropanoids > lignin biosynthesis > 4CL;lipid metabolism
Species: Chlamydomonas reinhardtii
Database: MapMan bin assignment (MapMan 3, JGI v5.5)
Parent bin: major CHO metabolism > degradation > sucrose > invertases;secondary metabolism > phenylpropanoids > lignin biosynthesis
Child terms with annotated genes: major CHO metabolism > degradation > sucrose > invertases;secondary metabolism > phenylpropanoids > lignin biosynthesis > 4CL;lipid metabolism > FA synthesis and FA elongation (1)

major CHO metabolism > degradation > sucrose > invertases;secondary metabolism > phenylpropanoids > lignin biosynthesis > 4CL;lipid metabolism > FA synthesis and FA elongation (1):
- CHLRE_07g353450v5 (uncharacterized protein)
